Terpenoid backbone biosynthesis - Shigella sp. PAMC 28760
KEGG pathway shq00900
Organism: Shigella sp. PAMC 28760 (Prokaryotes > Bacteria > Enterobacteria > Shigella)
Projected from a reference pathway through KEGG orthologs, so not all of it need apply to this organism.
Class: Metabolism > Metabolism of terpenoids and polyketides

Terpenoids, also known as isoprenoids, are a large class of natural products consisting of isoprene (C5) units. There are two biosynthetic pathways, the mevalonate pathway and the non-mevalonate pathway or the MEP/DOXP pathway, for the terpenoid building blocks: isopentenyl diphosphate (IPP) and dimethylallyl diphosphate (DMAPP). The action of prenyltransferases then generates higher-order building blocks: geranyl diphosphate (GPP), farsenyl diphosphate (FPP), and geranylgeranyl diphosphate (GGPP), which are the precursors of monoterpenoids (C10), sesquiterpenoids (C15), and diterpenoids (C20), respectively. Condensation of these building blocks gives rise to the precursors of sterols (C30) and carotenoids (C40). The MEP/DOXP pathway is absent in higher animals and fungi, but in green plants the MEP/DOXP and mevalonate pathways co-exist in separate cellular compartments. The MEP/DOXP pathway, operating in the plastids, is responsible for the formation of essential oil monoterpenes and linalyl acetate, some sesquiterpenes, diterpenes, and carotenoids and phytol. The mevalonate pathway, operating in the cytosol, gives rise to triterpenes, sterols, and most sesquiterpenes.

## C5 isoprenoid biosynthesis, non-mevalonate pathway (module M00096, complete in this genome)
(1) D-Glyceraldehyde 3-phosphate + Pyruvate <=> 1-Deoxy-D-xylulose 5-phosphate. Pyruvate + D-Glyceraldehyde 3-phosphate <=> 1-Deoxy-D-xylulose 5-phosphate + CO2 (R05636, EC 2.2.1.7). Catalysed by 1-deoxy-D-xylulose-5-phosphate synthase: A0259_05745.
(2) 1-Deoxy-D-xylulose 5-phosphate => 2-C-Methyl-D-erythritol 4-phosphate. 2-C-Methyl-D-erythritol 4-phosphate + NADP+ <=> 1-Deoxy-D-xylulose 5-phosphate + NADPH + H+ (R05688, EC 1.1.1.267). Catalysed by 1-deoxy-D-xylulose-5-phosphate reductoisomerase: A0259_04710.
(3) 2-C-Methyl-D-erythritol 4-phosphate => 4-(Cytidine 5'-diphospho)-2-C-methyl-D-erythritol. 2-C-Methyl-D-erythritol 4-phosphate + CTP <=> 4-(Cytidine 5'-diphospho)-2-C-methyl-D-erythritol + Diphosphate (R05633, EC 2.7.7.60). Catalysed by 2-C-methyl-D-erythritol 4-phosphate cytidylyltransferase: A0259_17335.
(4) 4-(Cytidine 5'-diphospho)-2-C-methyl-D-erythritol => 2-Phospho-4-(cytidine 5'-diphospho)-2-C-methyl-D-erythritol. 4-(Cytidine 5'-diphospho)-2-C-methyl-D-erythritol + ATP <=> 2-Phospho-4-(cytidine 5'-diphospho)-2-C-methyl-D-erythritol + ADP (R05634, EC 2.7.1.148). Catalysed by 4-diphosphocytidyl-2-C-methyl-D-erythritol kinase: A0259_10105.
(5) 2-Phospho-4-(cytidine 5'-diphospho)-2-C-methyl-D-erythritol => 2-C-Methyl-D-erythritol 2,4-cyclodiphosphate. 2-Phospho-4-(cytidine 5'-diphospho)-2-C-methyl-D-erythritol <=> 2-C-Methyl-D-erythritol 2,4-cyclodiphosphate + CMP (R05637, EC 4.6.1.12). Catalysed by 2-C-methyl-D-erythritol 2,4-cyclodiphosphate synthase: ispF (A0259_17330).
(6) 2-C-Methyl-D-erythritol 2,4-cyclodiphosphate => 1-Hydroxy-2-methyl-2-butenyl 4-diphosphate. 2-C-Methyl-D-erythritol 2,4-cyclodiphosphate + 2 Reduced ferredoxin <=> 1-Hydroxy-2-methyl-2-butenyl 4-diphosphate + H2O + 2 Oxidized ferredoxin (R08689, EC 1.17.7.1). Catalysed by (E)-4-hydroxy-3-methylbut-2-enyl-diphosphate synthase: A0259_16290. Alternatively: 1-Hydroxy-2-methyl-2-butenyl 4-diphosphate + H2O + Oxidized flavodoxin <=> 2-C-Methyl-D-erythritol 2,4-cyclodiphosphate + Reduced flavodoxin (R10859, EC 1.17.7.3). Catalysed by (E)-4-hydroxy-3-methylbut-2-enyl-diphosphate synthase: A0259_16290.
(7) 1-Hydroxy-2-methyl-2-butenyl 4-diphosphate => Isopentenyl diphosphate. 1-Hydroxy-2-methyl-2-butenyl 4-diphosphate + 2 Reduced ferredoxin + 2 H+ <=> Isopentenyl diphosphate + 2 Oxidized ferredoxin + H2O (R05884, EC 1.17.7.4). Catalysed by 4-hydroxy-3-methylbut-2-en-1-yl diphosphate reductase: ispH (A0259_03970).
(8) Isopentenyl diphosphate <=> Dimethylallyl diphosphate (R01123, EC 5.3.3.2). Catalysed by isopentenyl-diphosphate Delta-isomerase: A0259_18010.

## C10-C20 isoprenoid biosynthesis, bacteria (module M00364, complete in this genome)
(1) Dimethylallyl diphosphate + Isopentenyl diphosphate => Geranyl diphosphate. Dimethylallyl diphosphate + Isopentenyl diphosphate <=> Diphosphate + Geranyl diphosphate (R01658, EC 2.5.1.1). Catalysed by farnesyl diphosphate synthase: A0259_05750.
(2) Geranyl diphosphate + Isopentenyl diphosphate => trans,trans-Farnesyl diphosphate. Geranyl diphosphate + Isopentenyl diphosphate <=> Diphosphate + trans,trans-Farnesyl diphosphate (R02003, EC 2.5.1.10). Catalysed by farnesyl diphosphate synthase: A0259_05750.
(3) trans,trans-Farnesyl diphosphate + Isopentenyl diphosphate => Geranylgeranyl diphosphate. Reaction R02061. No gene is listed for this step.

## Further reactions
* Acetyl-CoA <=> Acetoacetyl-CoA. 2 Acetyl-CoA <=> CoA + Acetoacetyl-CoA (R00238, EC 2.3.1.9). Catalysed by acetyl-CoA C-acetyltransferase: A0259_14940, A0259_17850.
* trans-Anhydromevalonate 5-phosphate => Isopentenyl phosphate. trans-Anhydromevalonate 5-phosphate <=> Isopentenyl phosphate + CO2 (R12895, EC 4.1.1.126). Catalysed by flavin prenyltransferase: A0259_15375.
* 1-Hydroxy-2-methyl-2-butenyl 4-diphosphate => Dimethylallyl diphosphate. Dimethylallyl diphosphate + 2 Oxidized ferredoxin + H2O <=> 1-Hydroxy-2-methyl-2-butenyl 4-diphosphate + 2 Reduced ferredoxin + 2 H+ (R08210, EC 1.17.7.4). Catalysed by 4-hydroxy-3-methylbut-2-en-1-yl diphosphate reductase: ispH.
* trans,trans-Farnesyl diphosphate => di-trans,poly-cis-Undecaprenyl diphosphate. trans,trans-Farnesyl diphosphate + 8 Isopentenyl diphosphate <=> di-trans,poly-cis-Undecaprenyl diphosphate + 8 Diphosphate (R06447, EC 2.5.1.31). Catalysed by undecaprenyl diphosphate synthase: A0259_04715.
* trans,trans-Farnesyl diphosphate => all-trans-Octaprenyl diphosphate. trans,trans-Farnesyl diphosphate + 5 Isopentenyl diphosphate <=> all-trans-Octaprenyl diphosphate + 5 Diphosphate (R09248, EC 2.5.1.90). Catalysed by octaprenyl-diphosphate synthase: A0259_19685.

## Modules complete in this genome
* C10-C20 isoprenoid biosynthesis, bacteria (M00364)
* C5 isoprenoid biosynthesis, non-mevalonate pathway (M00096)
